Organism: Syntrophomonas zehnderi OL-4. Proteins placed by automatic annotation (unreviewed entries).

Member: phosphatidylglycerol--prolipoprotein diacylglyceryl transferase (EC 2.5.1.145). Genes: lgt (2165, A0A0E4GBL6)
  L-cysteinyl-[prolipoprotein] + a 1,2-diacyl-sn-glycero-3-phospho-(1'-sn-glycerol) = an S-1,2-diacyl-sn-glyceryl-L-cysteinyl-[prolipoprotein] + sn-glycerol 1-phosphate + H(+) [RHEA:56712]

Pathway: lipoprotein biosynthesis (diacylglyceryl transfer) (protein modification) in Syntrophomonas zehnderi OL-4.
